A KEGG organism pathway
Organism: Algihabitans albus (Prokaryotes > Bacteria > Alphaproteobacteria > Algihabitans)
Projected from a reference pathway through KEGG orthologs, so not all of it need apply to this organism.
Only part of this genome's gene assignments is listed here.

Reaction sequence 1:
Step 1: Pyruvate => (S)-2-Acetolactate. (S)-2-Acetolactate + CO2 <=> 2 Pyruvate (R00226, EC 2.2.1.6). Catalysed by acetolactate synthase I/II/III large subunit: ABWI00_09370, ABWI00_12750, ABWI00_12830, ABWI00_13510, ABWI00_19480; acetolactate synthase I/III small subunit: ilvN (ABWI00_13505).
Step 2: (S)-2-Acetolactate <=> 3-Hydroxy-3-methyl-2-oxobutanoic acid (R05071, EC 1.1.1.86). Catalysed by ketol-acid reductoisomerase: ilvC (ABWI00_13495).
Step 3: 3-Hydroxy-3-methyl-2-oxobutanoic acid <=> (R)-2,3-Dihydroxy-3-methylbutanoate. (R)-2,3-Dihydroxy-3-methylbutanoate + NADP+ <=> 3-Hydroxy-3-methyl-2-oxobutanoic acid + NADPH + H+ (R04440, EC 1.1.1.86). Catalysed by ketol-acid reductoisomerase: ilvC.
* Alternative to steps 2-3: (S)-2-Acetolactate => (R)-2,3-Dihydroxy-3-methylbutanoate. (R)-2,3-Dihydroxy-3-methylbutanoate + NADP+ <=> (S)-2-Acetolactate + NADPH + H+ (R04439, EC 1.1.1.86). Catalysed by ketol-acid reductoisomerase: ilvC.
Step 4: (R)-2,3-Dihydroxy-3-methylbutanoate => 3-Methyl-2-oxobutanoic acid. (R)-2,3-Dihydroxy-3-methylbutanoate <=> 3-Methyl-2-oxobutanoic acid + H2O (R04441, EC 4.2.1.9). Catalysed by dihydroxy-acid dehydratase: ilvD (ABWI00_06330).
Step 5: 3-Methyl-2-oxobutanoic acid => L-Valine. L-Valine + 2-Oxoglutarate <=> 3-Methyl-2-oxobutanoic acid + L-Glutamate (R01214, EC 2.6.1.42). Catalysed by branched-chain amino acid aminotransferase: ABWI00_17980, ABWI00_20575.
Step 6: New starting compound: 2-Oxobutanoate => (S)-2-Aceto-2-hydroxybutanoate. Pyruvate + 2-Oxobutanoate <=> (S)-2-Aceto-2-hydroxybutanoate + CO2 (R08648, EC 2.2.1.6). Catalysed by acetolactate synthase I/II/III large subunit: ABWI00_09370, ABWI00_12750, ABWI00_12830, ABWI00_13510, ABWI00_19480; acetolactate synthase I/III small subunit: ilvN.
Step 7: (S)-2-Aceto-2-hydroxybutanoate <=> (R)-3-Hydroxy-3-methyl-2-oxopentanoate (R05069, EC 1.1.1.86). Catalysed by ketol-acid reductoisomerase: ilvC.
Step 8: (R)-3-Hydroxy-3-methyl-2-oxopentanoate <=> (R)-2,3-Dihydroxy-3-methylpentanoate. (R)-2,3-Dihydroxy-3-methylpentanoate + NADP+ <=> (R)-3-Hydroxy-3-methyl-2-oxopentanoate + NADPH + H+ (R05068, EC 1.1.1.86). Catalysed by ketol-acid reductoisomerase: ilvC.
Step 9: (R)-2,3-Dihydroxy-3-methylpentanoate => (S)-3-Methyl-2-oxopentanoic acid. (R)-2,3-Dihydroxy-3-methylpentanoate <=> (S)-3-Methyl-2-oxopentanoic acid + H2O (R05070, EC 4.2.1.9). Catalysed by dihydroxy-acid dehydratase: ilvD.
Step 10: (S)-3-Methyl-2-oxopentanoic acid => L-Isoleucine. L-Isoleucine + 2-Oxoglutarate <=> (S)-3-Methyl-2-oxopentanoic acid + L-Glutamate (R02199, EC 2.6.1.42). Catalysed by branched-chain amino acid aminotransferase: ABWI00_17980, ABWI00_20575.

Reaction sequence 2:
Step 1: 3-Methyl-2-oxobutanoic acid + Acetyl-CoA => alpha-Isopropylmalate. alpha-Isopropylmalate + CoA <=> Acetyl-CoA + 3-Methyl-2-oxobutanoic acid + H2O (R01213, EC 2.3.3.13). Catalysed by 2-isopropylmalate synthase: cimA (ABWI00_10240), ABWI00_18760.
Step 2: alpha-Isopropylmalate <=> (2R,3S)-3-Isopropylmalate. alpha-Isopropylmalate <=> 2-Isopropylmaleate + H2O (R03968, EC 4.2.1.33). Catalysed by 3-isopropylmalate/(R)-2-methylmalate dehydratase large subunit: ABWI00_04330, leuC (ABWI00_12140), leuC (ABWI00_17355); 3-isopropylmalate/(R)-2-methylmalate dehydratase small subunit: ABWI00_04325, leuD (ABWI00_12135), leuD (ABWI00_15030). Then: (2R,3S)-3-Isopropylmalate <=> 2-Isopropylmaleate + H2O (R04001, EC 4.2.1.33). Catalysed by 3-isopropylmalate/(R)-2-methylmalate dehydratase large subunit: ABWI00_04330, leuC; 3-isopropylmalate/(R)-2-methylmalate dehydratase small subunit: ABWI00_04325, leuD.
Step 3: (2R,3S)-3-Isopropylmalate => 4-Methyl-2-oxopentanoate. (2R,3S)-3-Isopropylmalate + NAD+ <=> (2S)-2-Isopropyl-3-oxosuccinate + NADH + H+ (R04426, EC 1.1.1.85). Catalysed by 3-isopropylmalate dehydrogenase: leuB (ABWI00_15035). Then: 4-Methyl-2-oxopentanoate + CO2 <=> (2S)-2-Isopropyl-3-oxosuccinate (R01652). Non-enzymatic.

Reaction sequence 3 (genes listed for only part of it):
Step 1: Pyruvate => (R)-2-Methylmalate. Reaction R07399.
Step 2: (R)-2-Methylmalate => 2-Methylmaleate. (R)-2-Methylmalate <=> 2-Methylmaleate + H2O (R03896, EC 4.2.1.35). Catalysed by 3-isopropylmalate/(R)-2-methylmalate dehydratase large subunit: ABWI00_04330, leuC; 3-isopropylmalate/(R)-2-methylmalate dehydratase small subunit: ABWI00_04325, leuD.
Step 3: 2-Methylmaleate => D-erythro-3-Methylmalate. 2-Methylmaleate + H2O <=> D-erythro-3-Methylmalate (R03898, EC 4.2.1.35). Catalysed by 3-isopropylmalate/(R)-2-methylmalate dehydratase large subunit: ABWI00_04330, leuC; 3-isopropylmalate/(R)-2-methylmalate dehydratase small subunit: ABWI00_04325, leuD.
Step 4: D-erythro-3-Methylmalate => 2-Oxobutanoate. 2-Oxobutanoate + CO2 + NADH + H+ <=> D-erythro-3-Methylmalate + NAD+ (R00994, EC 1.1.1.85). Catalysed by 3-isopropylmalate dehydrogenase: leuB.

Further reactions:
* L-Threonine => 2-Oxobutanoate. L-Threonine <=> 2-Oxobutanoate + Ammonia (R00996, EC 4.3.1.19). Catalysed by threonine dehydratase: ABWI00_03990, ABWI00_08430, ABWI00_09970.
* 3-Methyl-2-oxobutanoic acid => L-Valine. L-Valine + H2O + NAD+ <=> 3-Methyl-2-oxobutanoic acid + Ammonia + NADH + H+ (R01434, EC 1.4.1.9). Catalysed by leucine dehydrogenase: ABWI00_00925.
* (S)-3-Methyl-2-oxopentanoic acid => L-Isoleucine. L-Isoleucine + NAD+ + H2O <=> (S)-3-Methyl-2-oxopentanoic acid + Ammonia + NADH + H+ (R02196, EC 1.4.1.9). Catalysed by leucine dehydrogenase: ABWI00_00925.
* L-Leucine <=> 4-Methyl-2-oxopentanoate. L-Leucine + H2O + NAD+ <=> 4-Methyl-2-oxopentanoate + Ammonia + NADH + H+ (R01088, EC 1.4.1.9). Catalysed by leucine dehydrogenase: ABWI00_00925.
* L-Leucine <=> 4-Methyl-2-oxopentanoate. L-Leucine + 2-Oxoglutarate <=> 4-Methyl-2-oxopentanoate + L-Glutamate (R01090, EC 2.6.1.42). Catalysed by branched-chain amino acid aminotransferase: ABWI00_17980, ABWI00_20575.

Name of this pathway: Valine, leucine and isoleucine biosynthesis - Algihabitans albus
KEGG pathway aalu00290
Class: Metabolism > Amino acid metabolism

Modules complete in this genome:
* Valine/isoleucine biosynthesis, pyruvate => valine / 2-oxobutanoate => isoleucine (M00019)
* Isoleucine biosynthesis, threonine => 2-oxobutanoate => isoleucine (M00570)
* Leucine biosynthesis, 2-oxoisovalerate => 2-oxoisocaproate (M00432)
